A KEGG organism pathway
Organism: Malassezia globosa (Eukaryotes > Fungi > Basidiomycetes > Malasseziomycetes)
The steps and any description are KEGG's general ones. This genome's genes are matched to them by orthology.

[Reaction sequence 1]
(1) Tetrahydrofolate <=> 5,10-Methylenetetrahydrofolate. 5,10-Methylenetetrahydrofolate + Glycine + H2O <=> Tetrahydrofolate + L-Serine (R00945, EC 2.1.2.1). Catalysed by glycine hydroxymethyltransferase: MGL_3538.
(2) 5,10-Methylenetetrahydrofolate <=> 5,10-Methenyltetrahydrofolate. 5,10-Methylenetetrahydrofolate + NADP+ <=> 5,10-Methenyltetrahydrofolate + NADPH (R01220, EC 1.5.1.5). Catalysed by methylenetetrahydrofolate dehydrogenase (NADP+) / methenyltetrahydrofolate cyclohydrolase / formyltetrahydrofolate synthetase: MGL_2903. Alternatively: 5,10-Methylenetetrahydrofolate + NAD+ <=> 5,10-Methenyltetrahydrofolate + NADH (R01218, EC 1.5.1.15). Catalysed by methylenetetrahydrofolate dehydrogenase (NAD+): MGL_3825.
(3) 5,10-Methenyltetrahydrofolate <=> 10-Formyltetrahydrofolate. 5,10-Methenyltetrahydrofolate + H2O <=> 10-Formyltetrahydrofolate + H+ (R01655, EC 3.5.4.9). Catalysed by methylenetetrahydrofolate dehydrogenase (NADP+) / methenyltetrahydrofolate cyclohydrolase / formyltetrahydrofolate synthetase: MGL_2903.
(4) 10-Formyltetrahydrofolate <=> Tetrahydrofolate. Tetrahydrofolate + Formate + ATP <=> ADP + Orthophosphate + 10-Formyltetrahydrofolate (R00943, EC 6.3.4.3). Catalysed by methylenetetrahydrofolate dehydrogenase (NADP+) / methenyltetrahydrofolate cyclohydrolase / formyltetrahydrofolate synthetase: MGL_2903.

[Reaction sequence 2 (genes listed for only part of it)]
(1) L-Methionine => S-Adenosyl-L-methionine. Orthophosphate + Diphosphate + S-Adenosyl-L-methionine <=> ATP + L-Methionine + H2O (R00177, EC 2.5.1.6). Catalysed by S-adenosylmethionine synthetase: MGL_3045.
(2) S-Adenosyl-L-methionine => S-Adenosyl-L-homocysteine. Reaction R04858. No gene is listed for this step.
(3) S-Adenosyl-L-homocysteine => L-Homocysteine. S-Adenosyl-L-homocysteine + H2O <=> Adenosine + L-Homocysteine (R00192, EC 3.13.2.1). Catalysed by adenosylhomocysteinase: MGL_0104.
(4) L-Serine + L-Homocysteine => L-Cystathionine. Reaction R01290. No gene is listed for this step.

[Further reactions]
- Tetrahydrofolate <=> 5,10-Methylenetetrahydrofolate. [Protein]-S8-aminomethyldihydrolipoyllysine + Tetrahydrofolate <=> Dihydrolipoylprotein + 5,10-Methylenetetrahydrofolate + Ammonia (R04125, EC 2.1.2.10). Catalysed by glycine cleavage system T protein (aminomethyltransferase): MGL_3658.
- 5,10-Methylenetetrahydrofolate => 5-Methyltetrahydrofolate. 5-Methyltetrahydrofolate + NADP+ <=> 5,10-Methylenetetrahydrofolate + NADPH + H+ (R01224, EC 1.5.1.53). Catalysed by methylenetetrahydrofolate reductase (NADPH): MGL_3526, MGL_3786.
- 5,10-Methylenetetrahydrofolate <=> Dihydrofolate. dUMP + 5,10-Methylenetetrahydrofolate <=> Dihydrofolate + dTMP (R02101, EC 2.1.1.45). Catalysed by thymidylate synthase: MGL_2153.
- Dihydrofolate <=> Tetrahydrofolate. Tetrahydrofolate + NAD+ <=> Dihydrofolate + NADH + H+ (R00936, EC 1.5.1.3). Catalysed by dihydrofolate reductase: MGL_3313.
- Dihydrofolate <=> Tetrahydrofolate. Tetrahydrofolate + NADP+ <=> Dihydrofolate + NADPH + H+ (R00939, EC 1.5.1.3). Catalysed by dihydrofolate reductase: MGL_3313.
- 5,10-Methenyltetrahydrofolate => Folinic acid. Folinic acid <=> 5,10-Methenyltetrahydrofolate + H2O (R02300, EC 2.1.2.10). Catalysed by glycine cleavage system T protein (aminomethyltransferase): MGL_3658.
- Folinic acid => 5,10-Methenyltetrahydrofolate. ATP + Folinic acid + H+ <=> ADP + Orthophosphate + 5,10-Methenyltetrahydrofolate (R02301, EC 6.3.3.2). Catalysed by 5-formyltetrahydrofolate cyclo-ligase: MGL_2300.
- 5,10-Methenyltetrahydrofolate => Tetrahydrofolate. 5'-Phosphoribosylglycinamide + 5,10-Methenyltetrahydrofolate + H2O <=> 5'-Phosphoribosyl-N-formylglycinamide + Tetrahydrofolate (R04326, EC 2.1.2.2). Catalysed by phosphoribosylglycinamide formyltransferase: MGL_1152.
- 10-Formyltetrahydrofolate <=> Tetrahydrofolate. 10-Formyltetrahydrofolate + 5'-Phosphoribosylglycinamide <=> Tetrahydrofolate + 5'-Phosphoribosyl-N-formylglycinamide (R04325, EC 2.1.2.2). Catalysed by phosphoribosylglycinamide formyltransferase: MGL_1152.
- 10-Formyltetrahydrofolate <=> Tetrahydrofolate. 10-Formyltetrahydrofolate + 1-(5'-Phosphoribosyl)-5-amino-4-imidazolecarboxamide <=> Tetrahydrofolate + 1-(5'-Phosphoribosyl)-5-formamido-4-imidazolecarboxamide (R04560, EC 2.1.2.3). Catalysed by phosphoribosylaminoimidazolecarboxamide formyltransferase / IMP cyclohydrolase: MGL_0649.
- Folate => Tetrahydrofolate. Tetrahydrofolate + 2 NAD+ <=> Folate + 2 NADH + 2 H+ (R00937, EC 1.5.1.3). Catalysed by dihydrofolate reductase: MGL_3313.
- Folate => Tetrahydrofolate. Tetrahydrofolate + 2 NADP+ <=> Folate + 2 NADPH + 2 H+ (R00940, EC 1.5.1.3). Catalysed by dihydrofolate reductase: MGL_3313.
- Folate <=> Dihydrofolate. Dihydrofolate + NAD+ <=> Folate + NADH + H+ (R02235, EC 1.5.1.3). Catalysed by dihydrofolate reductase: MGL_3313.
- Folate <=> Dihydrofolate. Dihydrofolate + NADP+ <=> Folate + NADPH + H+ (R02236, EC 1.5.1.3). Catalysed by dihydrofolate reductase: MGL_3313.

[Other genes on the map]
- MGL_1290: hypothetical protein [K00281; EC 1.4.4.2]
- MGL_0980: hypothetical protein [K00382; EC 1.8.1.4]
- MGL_1768: hypothetical protein [K02437]

[Compounds on the reference map, across all species]
Tetrahydrofolate; 5,10-Methylenetetrahydrofolate; 10-Formyltetrahydrofolate; Dihydrofolate; 5-Methyltetrahydrofolate; 5,10-Methenyltetrahydrofolate; Folate; 5-Formiminotetrahydrofolate; Folinic acid

Name of this pathway: One carbon pool by folate - Malassezia globosa
KEGG pathway mgl00670
Class: Metabolism > Metabolism of cofactors and vitamins

[Modules complete in this genome]
- C1-unit interconversion, eukaryotes (M00141)
- Glycine cleavage system (M00621)

[Related pathways]
- Folate biosynthesis
